pyrimidine ribonucleosides salvage II

Organism: Arabidopsis halleri
Source: AhalleriCyc enzyme list, placed on PMN pathways by enzyme name (computationally predicted pathway/genome database)

Steps:
1. H+ + H2O + cytidine => uridine + ammonium (EC 3.5.4.5; CYTIDEAM2-RXN)
   enzyme: cytidine deaminase, encoded by Ah7G10850, Ah3G41650, Ah7G10780
2. uridine + H2O => D-ribofuranose + uracil (EC 3.2.2.3; URIDINE-NUCLEOSIDASE-RXN)
   enzyme: uridine nucleosidase, encoded by Ah4G22980

Genes (4): Ah7G10850, Ah3G41650, Ah7G10780, Ah4G22980

Identifier: PWY-6556
Pathway class: Pyrimidine Nucleotide Salvage; Pyrimidine Ribonucleoside Degradation
Part of: superpathway of pyrimidine ribonucleosides salvage
Evidence in the reference record: experimental

Summary (from the reference record of this pathway):
In plants, the pyrimidine nucleoside cytidine is first deaminated by cytidine deaminase to uridine [PMID 10024464, 10469156]. Uridine, also a pyrimidine nucleoside, is hydrolyzed by uridine nucleosidase to free the pyrimidine base uracil by removal of the sugar ribose group [PMID 19293370]. Both uracil and uridine can be scavenged to pyrimidine nucleotide via a salvage pathway. Alternatively, uracil can be further degraded to beta-alanine by releasing NH3 and CO2 in a three step reductive pathway (uracil degradation II (reductive)). Beta-alanine is a precursor of pentothenate and coenzyme A. In contrast, in E. coli and mammals, uridine is converted by uridine phosphorylase to the free uracil base and a phosphorylated ribose (pyrimidine ribonucleosides degradation I).
